One subsystem of EMBL GEMs Pseudoxanthomonas suwonensis 11 1, a genome-scale metabolic model of Pseudoxanthomonas suwonensis 11 1: 5 reactions and 2 genes.
The model file names no subsystems; reactions are grouped by the subsystem or pathway that their identifiers have in BiGG, VMH, KEGG or MetaCyc, so a group may be only a fragment of its pathway.

1. 3-hydroxyacyl-CoA dehydratase (3-hydroxyisobutyryl-CoA) (mitochondria), EC 4.2.1.17
   H2O + 2-Methylprop-2-enoyl-CoA -> (S)-3-Hydroxyisobutyryl-CoA  (cytosol)

2. 2 Methylprop 2 enoyl CoA  2 Methylbut 2 enoyl CoA, EC 4.2.1.17
   H2O + Trans-2-Methylbut-2-enoyl-CoA <-> (S)-3-Hydroxy-2-methylbutyryl-CoA  (cytosol)

3. 3 hydroxyacyl CoA dehydrogenase  2 Methylacetoacetyl CoA, EC 1.1.1.35
   Nicotinamide adenine dinucleotide + (S)-3-Hydroxy-2-methylbutyryl-CoA <-> H+ + Nicotinamide adenine dinucleotide - reduced + 2-Methyl-3-acetoacetyl-CoA  (cytosol)
   Genes: WP_013535067.1

4. 2-Methylacetyl-CoA thiolase, EC 2.3.1.9
   Coenzyme A + 2-Methyl-3-acetoacetyl-CoA -> Acetyl-CoA + Propanoyl-CoA  (cytosol)
   Genes: WP_013535066.1

5. 2-oxoisovalerate dehydrogenase (acylating; 3-methyl-2-oxopentanoate), EC 1.2.1.25
   (S)-3-Methyl-2-oxopentanoate + Coenzyme A + Nicotinamide adenine dinucleotide -> CO2 + Nicotinamide adenine dinucleotide - reduced + 2-Methylbutanoyl-CoA  (cytosol)

Subsystem: Valine, leucine and isoleucine degradation